Ethylene biosynthesis via 2-oxoglutarate in Zestomonas carbonaria

Class: Alkene biosynthesis. Proteins placed by automatic annotation (unreviewed entries).

Member: 2-oxoglutarate dioxygenase (ethylene-forming) (EC 1.13.12.19); 2-oxoglutarate/L-arginine monooxygenase/decarboxylase (succinate-forming) (EC 1.14.20.7). Genes: vldW (PSEWESI4_03260, A0A7U7EPU0)
  2-oxoglutarate + O2 + 2 H(+) = ethene + 3 CO2 + H2O [RHEA:31523]
  L-arginine + 2-oxoglutarate + O2 = guanidine + L-glutamate 5-semialdehyde + succinate + CO2 [RHEA:31535]
